Phosphonate and phosphinate metabolism - Escherichia coli BL21(DE3)
KEGG pathway ebl00440
Organism: Escherichia coli BL21(DE3) (Prokaryotes > Bacteria > Enterobacteria > Escherichia)
Projected from a reference pathway through KEGG orthologs, so not all of it need apply to this organism.
Class: Metabolism > Metabolism of other amino acids

[Reactions]
  Methylphosphonate => alpha-D-Ribose 1-methylphosphonate 5-triphosphate. ATP + Methylphosphonate <=> alpha-D-Ribose 1-methylphosphonate 5-triphosphate + Adenine (R10185, EC 2.7.8.37). Catalysed by alpha-D-ribose 1-methylphosphonate 5-triphosphate synthase subunit PhnL: phnL (ECD_03968); alpha-D-ribose 1-methylphosphonate 5-triphosphate synthase subunit PhnI: phnI (ECD_03971); alpha-D-ribose 1-methylphosphonate 5-triphosphate synthase subunit PhnH: phnH (ECD_03972); alpha-D-ribose 1-methylphosphonate 5-triphosphate synthase subunit PhnG: phnG (ECD_03973).
  alpha-D-Ribose 1-methylphosphonate 5-triphosphate => alpha-D-Ribose 1-methylphosphonate 5-phosphate. alpha-D-Ribose 1-methylphosphonate 5-triphosphate + H2O <=> alpha-D-Ribose 1-methylphosphonate 5-phosphate + Diphosphate (R10186, EC 3.6.1.63). Catalysed by alpha-D-ribose 1-methylphosphonate 5-triphosphate diphosphatase: phnM (ECD_03967).
  alpha-D-Ribose 1-methylphosphonate 5-phosphate => Methane + alpha-D-Ribose 1,2-cyclic phosphate 5-phosphate. alpha-D-Ribose 1-methylphosphonate 5-phosphate + S-Adenosyl-L-methionine + Reduced acceptor <=> alpha-D-Ribose 1,2-cyclic phosphate 5-phosphate + Methane + L-Methionine + 5'-Deoxyadenosine + Acceptor (R10204, EC 4.7.1.1). Catalysed by alpha-D-ribose 1-methylphosphonate 5-phosphate C-P lyase: phnJ (ECD_03970).
  alpha-D-Ribose 1,2-cyclic phosphate 5-phosphate => D-Ribose 1,5-bisphosphate. alpha-D-Ribose 1,2-cyclic phosphate 5-phosphate + H2O <=> D-Ribose 1,5-bisphosphate (R10205, EC 3.1.4.55). Catalysed by phosphoribosyl 1,2-cyclic phosphate phosphodiesterase: phnP (ECD_03964).
  2-Aminoethylphosphonate => 2-Acetamidoethylphosphonate. Acetyl-CoA + 2-Aminoethylphosphonate <=> 2-Acetamidoethylphosphonate + CoA (R11479, EC 2.3.1.280). Catalysed by (aminoalkyl)phosphonate N-acetyltransferase / [protein]-L-lysine N-acetyltransferase: phnO (ECD_03965).
